# SNARE interactions in vesicular transport - Triticum dicoccoides (wild emmer wheat)
KEGG pathway tdc04130
Organism: Triticum dicoccoides (wild emmer wheat) (Eukaryotes > Plants > Monocots > Grass family)
Genes are placed on KEGG's reference pathway by orthology. The organism may not use every step.
Class: Genetic Information Processing > Folding, sorting and degradation

[Interactions and regulation (reference wiring, genes placed by orthology)]
* Key: -> activation, -| inhibition, => induced expression, =| repressed expression, --- binding, -+- dissociation, ..> indirect effect, -/- lost interaction, ... state change.
* 119363213 [SFT1] -> 119301717 [GOSR1]/119314934 [GOSR1]

[Genes]
* 119281457: syntaxin-related protein KNOLLE-like [K08486]
* 119286738: syntaxin-related protein KNOLLE-like [K08486]
* 119294996: syntaxin-related protein KNOLLE-like [K08486]
* 119296889: syntaxin-132-like [K08486]
* 119300393: syntaxin-132-like [K08486]
* 119301840: uncharacterized protein LOC119301840 isoform X1 [K08486]
* 119303457: syntaxin-121-like [K08486]
* 119305119: syntaxin-132-like [K08486]
* 119307902: syntaxin-132-like [K08486]
* 119312113: syntaxin-121-like [K08486]
* 119316256: syntaxin-related protein KNOLLE-like [K08486]
* 119316319: uncharacterized protein LOC119316319 isoform X1 [K08486]
* 119319027: syntaxin-124-like [K08486]
* 119322081: syntaxin-related protein KNOLLE-like [K08486]
* 119324686: syntaxin-124-like [K08486]
* 119334251: syntaxin-124-like [K08486]
* 119334576: syntaxin-132-like [K08486]
* 119337478: syntaxin-132-like [K08486]
* 119341838: syntaxin-124-like [K08486]
* 119350785: syntaxin-132-like [K08486]
* 119354544: syntaxin-132-like [K08486]
* 119359299: syntaxin-132-like [K08486]
* 119360834: syntaxin-132-like [K08486]
* 119363387: putative syntaxin-131 [K08486]
* 119363732: syntaxin-132-like [K08486]
* 119368640: syntaxin-related protein KNOLLE-like [K08486]
* 119331306: syntaxin-43-like isoform X1 [K08489]
* 119276603: vesicle transport v-SNARE 13-like [K08493]
* 119301717: Golgi SNAP receptor complex member 1-1-like [K08495]
* 119314934: Golgi SNAP receptor complex member 1-2-like [K08495]
* 119362233: uncharacterized protein LOC119362233 [K08497]
* 119270615: syntaxin-61-like [K08500]
* 119298433: syntaxin of plants SYP5 [K08503]
* 119299374: syntaxin of plants SYP5 [K08503]
* 119307548: syntaxin of plants SYP5 [K08503]
* 119314370: syntaxin of plants SYP5 [K08503]
* 119324355: syntaxin of plants SYP5 [K08503]
* 119318574: bet1-like SNARE 1-1 [K08504]
* 119324827: bet1-like SNARE 1-1 [K08504]
* 119363213: bet1-like protein At4g14600 [K08505]
* 119290847: syntaxin-71-like [K08506]
* 119288548: putative vesicle-associated membrane protein 726 [K08515]
* 119303627: vesicle-associated membrane protein 721-like [K08515]
* 119314563: vesicle-associated membrane protein 711-like [K08515]
* 119324316: vesicle-associated membrane protein 711-like [K08515]
* 119328997: vesicle-associated membrane protein 711-like [K08515]
* 119330893: vesicle-associated membrane protein 714-like [K08515]
* 119336843: vesicle-associated membrane protein 727-like [K08515]
* 119338578: vesicle-associated membrane protein 711-like [K08515]
* 119339939: vesicle-associated membrane protein 714-like [K08515]
